Fatty acid synthesis in Oceanibulbus indolifex HEL 45
Subsystem of EMBL GEMs Oceanibulbus indolifex HEL 45, a genome-scale metabolic model of Oceanibulbus indolifex HEL 45. It holds 3 reactions and 4 genes.
The model file names no subsystems; reactions are grouped by the subsystem or pathway that their identifiers have in BiGG, VMH, KEGG or MetaCyc, so a group may be only a fragment of its pathway.

1. C180SN
   Acetoacetyl-ACP + 23 H+ + 7 Malonyl-[acyl-carrier protein] + 16 NADPH -> 7 Acyl carrier protein + 7 CO2 + 8 H2O + 16 NADP+ + Octadecanoyl-ACP (n-C18:0ACP)  (cytosol)
   Genes: WP_007119456.1 and WP_007119668.1 and WP_007119848.1 and WP_007120429.1

2. Fatty acid biosynthesis (n-C20:0)
   3 H+ + Malonyl-[acyl-carrier protein] + 2 NADPH + Octadecanoyl-ACP (n-C18:0ACP) -> Acyl carrier protein + CO2 + H2O + 2 NADP+ + Eicosanoyl-ACP (n-C20:0)  (cytosol)

3. KAS HP2
   2 H+ + Malonyl-[acyl-carrier protein] + NADPH + Palmitoyl-ACP (n-C16:0ACP) -> (R)-3-Hydroxyoctadecanoyl-[acyl-carrier protein] + Acyl carrier protein + CO2 + NADP+  (cytosol)
   Genes: WP_007119456.1 and WP_007119668.1 and WP_007119848.1 and WP_007120429.1

Genes: WP_007119456.1, WP_007119668.1, WP_007119848.1, WP_007120429.1